Organism: Caldanaerobacter subterraneus sub tengcongensis MB4, genome GCF_000007085.1 (Clostridia); 11 of 11 orthologous groups of one pathway present.

- MurA, UDP-N-acetylglucosamine enolpyruvyl transferase (COG0766; EC 2.5.1.7): TTE_RS00780 (WP_041587080.1, 416 aa), TTE_RS07860 (WP_009611123.1, 417 aa), TTE_RS12755 (WP_011026676.1, 417 aa)
- MurB, UDP-N-acetylmuramate dehydrogenase (COG0812; 1.3.1.98): TTE_RS08815 (WP_011026016.1, 302 aa)
- MurC, UDP-N-acetylmuramate-alanine ligase (COG0773; EC 6.3.2.8): TTE_RS12315 (WP_011026576.1, 460 aa)
- MurD, UDP-N-acetylmuramoylalanine-D-glutamate ligase (COG0771; EC 6.3.2.9): TTE_RS07875 (WP_009611118.1, 450 aa)
- MurE, UDP-N-acetylmuramyl tripeptide synthase (COG0769; EC 6.3.2.13): TTE_RS00045 (WP_009610495.1, 450 aa), TTE_RS07885 (WP_031313955.1, 482 aa), TTE_RS13190 (WP_011026754.1, 879 aa)
- MurF, UDP-N-acetylmuramyl pentapeptide synthase (COG0770; EC 6.3.2.10): TTE_RS12175 (WP_050724084.1, 535 aa)
- Rfe, UDP-N-acetylmuramyl pentapeptide phosphotransferase/UDP-N-acetylglucosamine-1-phosphate transferase (COG0472; EC 2.7.8.13): TTE_RS00760 (WP_011024656.1, 346 aa), TTE_RS06235 (WP_009610261.1, 271 aa), TTE_RS07880 (WP_011025868.1, 316 aa)
- MurG, UDP-N-acetylglucosamine:LPS N-acetylglucosamine transferase (COG0707; EC 2.4.1.227): TTE_RS07865 (WP_009611121.1, 364 aa)
- MurI, Glutamate racemase (COG0796; EC 5.1.1.3): TTE_RS01020 (WP_011024704.1, 266 aa), TTE_RS02830 (WP_011025010.1, 264 aa), TTE_RS05830 (WP_041587150.1, 266 aa)
- DdlA, D-alanine-D-alanine ligase (COG1181; EC 6.3.2.4): TTE_RS00345 (WP_011024582.1, 332 aa), TTE_RS12170 (WP_011026551.1, 389 aa), TTE_RS13190 (WP_011026754.1, 879 aa)
- Alr, Alanine racemase (COG0787; EC 5.1.1.1): TTE_RS05745 (WP_011025537.1, 388 aa), TTE_RS10340 (WP_011026254.1, 388 aa)

Pathway or system: Mureine biosynthesis.
